Lipoprotein biosynthesis (N-acyl transfer) in Xenorhabdus ishibashii

Class: Protein modification. Proteins placed by automatic annotation (unreviewed entries).

Member: apolipoprotein N-acyltransferase (EC 2.3.1.269). Genes: lnt (Xish_02734, A0A2D0KJA2)
  N-terminal S-1,2-diacyl-sn-glyceryl-L-cysteinyl-[lipoprotein] + a glycerophospholipid = N-acyl-S-1,2-diacyl-sn-glyceryl-L-cysteinyl-[lipoprotein] + a 2-acyl-sn-glycero-3-phospholipid + H(+) [RHEA:48228]
